UDP-N-acetyl-alpha-D-glucosamine biosynthesis in Aurantiacibacter spongiae

Class: Nucleotide-sugar biosynthesis. Proteins placed by automatic annotation (unreviewed entries).

Sub-pathway: UDP-N-acetyl-alpha-D-glucosamine from N-acetyl-alpha-D-glucosamine 1-phosphate
Step 1 of 1: UDP-N-acetylglucosamine diphosphorylase (EC 2.7.7.23); glucosamine-1-phosphate N-acetyltransferase (EC 2.3.1.157). Genes: glmU (EG799_04065, A0A3N5CRC7)
  N-acetyl-alpha-D-glucosamine 1-phosphate + UTP + H(+) = UDP-N-acetyl-alpha-D-glucosamine + diphosphate [RHEA:13509]
  alpha-D-glucosamine 1-phosphate + acetyl-CoA = N-acetyl-alpha-D-glucosamine 1-phosphate + CoA + H(+) [RHEA:13725]
